Organism: Litoreibacter meonggei. Proteins placed by automatic annotation (unreviewed entries).

Member: 3-hydroxyacyl-CoA dehydrogenase (EC 1.1.1.35). Genes: BCF46_1433 (A0A497X178), BCF46_1084 (A0A497X3C5)
  a (3S)-3-hydroxyacyl-CoA + NAD(+) = a 3-oxoacyl-CoA + NADH + H(+) [RHEA:22432]
Other members. Genes: BCF46_0685 (A0A497X5S0)

Pathway: fatty acid beta-oxidation (lipid metabolism) in Litoreibacter meonggei.
